MapMan bin: Phytohormone action > brassinosteroid > perception and signal transduction > receptor complex > receptor kinase inhibitor (BKI)
Species: Miscanthus sinensis
Database: MapMan bin assignment (PLAZA 5.0)
Identifier: 11.3.2.1.3
Parent bin: Phytohormone action > brassinosteroid > perception and signal transduction > receptor complex

Genes assigned to this bin (3):
- Misin03G201300
- Misin04G208700
- Misin07G284300
